(R)-pantothenate biosynthesis in Caballeronia calidae

Class: Cofactor biosynthesis. Proteins placed by automatic annotation (unreviewed entries).

Sub-pathway: (R)-pantoate from 3-methyl-2-oxobutanoate
Step 1 of 2: 3-methyl-2-oxobutanoate hydroxymethyltransferase (EC 2.1.2.11). Genes: panB (AWB78_02352, A0A158B6L6)
  (6R)-5,10-methylene-5,6,7,8-tetrahydrofolate + 3-methyl-2-oxobutanoate + H2O = 2-dehydropantoate + (6S)-5,6,7,8-tetrahydrofolate [RHEA:11824]
Step 2 of 2: 2-dehydropantoate 2-reductase (EC 1.1.1.169). Genes: AWB78_00495 (A0A157ZH78), AWB78_01453 (A0A158ABJ7), AWB78_01640 (A0A158AGZ9), AWB78_02194 (A0A158B1M5), AWB78_04241 (A0A158CQS8), AWB78_05461 (A0A158DQ79), AWB78_05697 (A0A158DWC8)
  (R)-pantoate + NADP(+) = 2-dehydropantoate + NADPH + H(+) [RHEA:16233]

Sub-pathway: beta-alanine from L-aspartate
Step 1 of 1: aspartate 1-decarboxylase (EC 4.1.1.11). Genes: panD (AWB78_06097, A0A158E2V1)
  L-aspartate + H(+) = beta-alanine + CO2 [RHEA:19497]

Sub-pathway: (R)-pantothenate from (R)-pantoate and beta-alanine
Step 1 of 1: pantoate--beta-alanine ligase (AMP-forming) (EC 6.3.2.1). Genes: panC (AWB78_06096, A0A158E3C9)
  (R)-pantoate + beta-alanine + ATP = (R)-pantothenate + AMP + diphosphate + H(+) [RHEA:10912]
